# Protein modification > phosphorylation > protein serine/threonine phosphatase superfamily > PPM/PP2C Mn/Mg-dependent phosphatase families > clade F phosphatase

Organism: Medicago truncatula
Source: MapMan bin assignment (PLAZA 5.0)

Genes assigned to this bin (12):
Medtr3g105730 Medtr3g091060 Medtr1g115570 Medtr8g463130 Medtr5g063940 Medtr2g078760 Medtr1g013400 Medtr3g074610 Medtr2g008850 Medtr4g094542 Medtr1g014640 Medtr4g094208

Identifier: 18.4.25.2.6
Parent bin: Protein modification > phosphorylation > protein serine/threonine phosphatase superfamily > PPM/PP2C Mn/Mg-dependent phosphatase families
